A KEGG organism pathway
Organism: Moraxella haemolytica (Prokaryotes > Bacteria > other Gammaproteobacteria > Moraxella)
Genes are placed on KEGG's reference pathway by orthology. The organism may not use every step.

[Genes]
  rpsA (LU276_03520): 30S ribosomal protein S1 [K02945]
  rpsB (LU276_07575): 30S ribosomal protein S2 [K02967]
  rpsD (LU276_01670): 30S ribosomal protein S4 [K02986]
  rpsE (LU276_01635): 30S ribosomal protein S5 [K02988]
  rpsF (LU276_03400): 30S ribosomal protein S6 [K02990]
  rpsG (LU276_08570): 30S ribosomal protein S7 [K02992]
  rpsH (LU276_01620): 30S ribosomal protein S8 [K02994]
  rpsI (LU276_03225): 30S ribosomal protein S9 [K02996]
  rpsJ (LU276_01545): 30S ribosomal protein S10 [K02946]
  rpsK (LU276_01665): 30S ribosomal protein S11 [K02948]
  rpsL (LU276_08575): 30S ribosomal protein S12 [K02950]
  rpsM (LU276_01660): 30S ribosomal protein S13 [K02952]
  rpsN (LU276_01615): 30S ribosomal protein S14 [K02954]
  rpsO (LU276_08935): 30S ribosomal protein S15 [K02956]
  rpsP (LU276_07895): 30S ribosomal protein S16 [K02959]
  rpsQ (LU276_01595): 30S ribosomal protein S17 [K02961]
  rpsR (LU276_03405): 30S ribosomal protein S18 [K02963]
  rpsS (LU276_01570): 30S ribosomal protein S19 [K02965]
  rpsT (LU276_04655): 30S ribosomal protein S20 [K02968]
  rpsU (LU276_07730): 30S ribosomal protein S21 [K02970]
  rplA (LU276_01295): 50S ribosomal protein L1 [K02863]
  rplB (LU276_01565): 50S ribosomal protein L2 [K02886]
  rplC (LU276_01550): 50S ribosomal protein L3 [K02906]
  rplD (LU276_01555): 50S ribosomal protein L4 [K02926]
  rplE (LU276_01610): 50S ribosomal protein L5 [K02931]
  rplF (LU276_01625): 50S ribosomal protein L6 [K02933]
  rplL (LU276_01305): 50S ribosomal protein L7/L12 [K02935]
  rplI (LU276_03410): 50S ribosomal protein L9 [K02939]
  rplJ (LU276_01300): 50S ribosomal protein L10 [K02864]
  rplK (LU276_01290): 50S ribosomal protein L11 [K02867]
  rplM (LU276_03230): 50S ribosomal protein L13 [K02871]
  rplN (LU276_01600): 50S ribosomal protein L14 [K02874]
  rplO (LU276_01645): 50S ribosomal protein L15 [K02876]
  rplP (LU276_01585): 50S ribosomal protein L16 [K02878]
  rplQ (LU276_01680): 50S ribosomal protein L17 [K02879]
  rplR (LU276_01630): 50S ribosomal protein L18 [K02881]
  rplS (LU276_07880): 50S ribosomal protein L19 [K02884]
  rplT (LU276_00465): 50S ribosomal protein L20 [K02887]
  rplU (LU276_06210): 50S ribosomal protein L21 [K02888]
  rplV (LU276_01575): 50S ribosomal protein L22 [K02890]
  rplW (LU276_01560): 50S ribosomal protein L23 [K02892]
  rplX (LU276_01605): 50S ribosomal protein L24 [K02895]
  LU276_08470: 50S ribosomal protein L25/general stress protein Ctc [K02897]
  rpmA (LU276_06205): 50S ribosomal protein L27 [K02899]
  rpmB (LU276_03690): 50S ribosomal protein L28 [K02902]
  rpmC (LU276_01590): 50S ribosomal protein L29 [K02904]
  rpmD (LU276_01640): 50S ribosomal protein L30 [K02907]
  LU276_00490: type
  rpmF (LU276_01700): 50S ribosomal protein L32 [K02911]
  rpmG (LU276_03685): 50S ribosomal protein L33 [K02913]
  rpmH (LU276_09910): 50S ribosomal protein L34 [K02914]
  rpmI (LU276_00460): 50S ribosomal protein L35 [K02916]
  ykgO (LU276_00425): type [K02919]
  rpmJ (LU276_01655): 50S ribosomal protein L36 [K02919]

This pathway is Ribosome - Moraxella haemolytica.
KEGG pathway mhac03010
Class: Genetic Information Processing > Translation
